Protein homeostasis > ubiquitin-proteasome system > 26S proteasome > 19S regulatory particle > ATPase components > regulatory component RPT4
Arabidopsis thaliana, MapMan bin assignment (PLAZA 5.0)

Identifier: 19.2.5.2.1.4
Parent bin: Protein homeostasis > ubiquitin-proteasome system > 26S proteasome > 19S regulatory particle > ATPase components

Genes assigned to this bin (2):
- AT1G45000 (AAA-type ATPase family protein)
- RPT4A (regulatory particle triple-A ATPase 4A)
